# Histidine metabolism - Metabacillus endolithicus
KEGG pathway menl00340
Organism: Metabacillus endolithicus (Prokaryotes > Bacteria > Bacilli > Metabacillus)
Derived from the reference map by orthology, which does not show that the pathway is active here.
Class: Metabolism > Amino acid metabolism

[Histidine biosynthesis, PRPP => histidine (module M00026, partly present)]
Step 1: 5-Phospho-alpha-D-ribose 1-diphosphate <=> 1-(5-Phospho-D-ribosyl)-ATP. 1-(5-Phospho-D-ribosyl)-ATP + Diphosphate <=> ATP + 5-Phospho-alpha-D-ribose 1-diphosphate (R01071, EC 2.4.2.17). Catalysed by ATP phosphoribosyltransferase: hisG (MVE64_09900); ATP phosphoribosyltransferase regulatory subunit: MVE64_09905.
Step 2: 1-(5-Phospho-D-ribosyl)-ATP => Phosphoribosyl-AMP. 1-(5-Phospho-D-ribosyl)-ATP + H2O <=> Phosphoribosyl-AMP + Diphosphate (R04035, EC 3.6.1.31). Catalysed by phosphoribosyl-AMP cyclohydrolase / phosphoribosyl-ATP pyrophosphohydrolase: hisIE (MVE64_09870).
Step 3: Phosphoribosyl-AMP => 5-(5-Phospho-D-ribosylaminoformimino)-1-(5-phosphoribosyl)-imidazole-4-carboxamide. Phosphoribosyl-AMP + H2O <=> 5-(5-Phospho-D-ribosylaminoformimino)-1-(5-phosphoribosyl)-imidazole-4-carboxamide (R04037, EC 3.5.4.19). Catalysed by phosphoribosyl-AMP cyclohydrolase / phosphoribosyl-ATP pyrophosphohydrolase: hisIE.
Step 4: 5-(5-Phospho-D-ribosylaminoformimino)-1-(5-phosphoribosyl)-imidazole-4-carboxamide <=> N-(5'-Phospho-D-1'-ribulosylformimino)-5-amino-1-(5''-phospho-D-ribosyl)-4-imidazolecarboxamide (R04640, EC 5.3.1.16). Catalysed by phosphoribosylformimino-5-aminoimidazole carboxamide ribotide isomerase: hisA (MVE64_09880).
Step 5: N-(5'-Phospho-D-1'-ribulosylformimino)-5-amino-1-(5''-phospho-D-ribosyl)-4-imidazolecarboxamide => D-erythro-1-(Imidazol-4-yl)glycerol 3-phosphate. N-(5'-Phospho-D-1'-ribulosylformimino)-5-amino-1-(5''-phospho-D-ribosyl)-4-imidazolecarboxamide + L-Glutamine <=> D-erythro-1-(Imidazol-4-yl)glycerol 3-phosphate + 1-(5'-Phosphoribosyl)-5-amino-4-imidazolecarboxamide + L-Glutamate (R04558, EC 4.3.2.10). Catalysed by imidazole glycerol-phosphate synthase subunit HisF: hisF (MVE64_09875).
Step 6: D-erythro-1-(Imidazol-4-yl)glycerol 3-phosphate => 3-(Imidazol-4-yl)-2-oxopropyl phosphate. D-erythro-1-(Imidazol-4-yl)glycerol 3-phosphate <=> 3-(Imidazol-4-yl)-2-oxopropyl phosphate + H2O (R03457, EC 4.2.1.19). Catalysed by imidazoleglycerol-phosphate dehydratase: hisB (MVE64_09890).
Step 7: 3-(Imidazol-4-yl)-2-oxopropyl phosphate <=> L-Histidinol phosphate. L-Histidinol phosphate + 2-Oxoglutarate <=> 3-(Imidazol-4-yl)-2-oxopropyl phosphate + L-Glutamate (R03243, EC 2.6.1.9). Catalysed by histidinol-phosphate aminotransferase: hisC (MVE64_04110).
Step 8: L-Histidinol phosphate => L-Histidinol. L-Histidinol phosphate + H2O <=> L-Histidinol + Orthophosphate (R03013, EC 3.1.3.15). Catalysed by histidinol-phosphatase (PHP family): hisJ (MVE64_07210), MVE64_11635.
Step 9: L-Histidinol => L-Histidinal. L-Histidinol + NAD+ <=> L-Histidinal + NADH + H+ (R03012, EC 1.1.1.23). Catalysed by histidinol dehydrogenase: hisD (MVE64_09895).
Step 10: L-Histidinal => L-Histidine. L-Histidinal + H2O + NAD+ <=> L-Histidine + NADH + H+ (R01163, EC 1.1.1.23). Catalysed by histidinol dehydrogenase: hisD.

[Histidine degradation, histidine => N-formiminoglutamate => glutamate (module M00045, partly present)]
Step 1: L-Histidine => Urocanate. L-Histidine <=> Urocanate + Ammonia (R01168, EC 4.3.1.3). Catalysed by histidine ammonia-lyase: hutH (MVE64_25170).
Step 2: Urocanate => 4-Imidazolone-5-propanoate. 4-Imidazolone-5-propanoate <=> Urocanate + H2O (R02914, EC 4.2.1.49). Catalysed by urocanate hydratase: hutU (MVE64_25175).
Step 3: 4-Imidazolone-5-propanoate => N-Formimino-L-glutamate. Reaction R02288. No gene is listed for this step.
Step 4: N-Formimino-L-glutamate => N-Formyl-L-glutamate. Reaction R02286. No gene is listed for this step.
Step 5: N-Formyl-L-glutamate => L-Glutamate. Reaction R00525. No gene is listed for this step.
  Alternative to steps 4-5: N-Formimino-L-glutamate => L-Glutamate. N-Formimino-L-glutamate + H2O <=> L-Glutamate + Formamide (R02285, EC 3.5.3.8). Catalysed by formiminoglutamase: MVE64_25185.

[Further reactions]
  Imidazole-4-acetaldehyde => Imidazole-4-acetate. Imidazole-4-acetaldehyde + NAD+ + H2O <=> Imidazole-4-acetate + NADH + H+ (R04065, EC 1.2.1.3). Catalysed by aldehyde dehydrogenase (NAD+): MVE64_09395, MVE64_18505, MVE64_19810.
